Organism: Seonamhaeicola marinus. Proteins placed by automatic annotation (unreviewed entries).

Member: N-acetylmuramic acid 6-phosphate etherase (EC 4.2.1.126). Genes: murQ (FUA24_00935, A0A5D0JGN4)
  N-acetyl-D-muramate 6-phosphate + H2O = N-acetyl-D-glucosamine 6-phosphate + (R)-lactate [RHEA:26410]

Pathway: N-acetylmuramate degradation (amino-sugar metabolism) in Seonamhaeicola marinus.
